Urea degradation in Kitasatospora gansuensis

Class: Nitrogen metabolism. Proteins placed by automatic annotation (unreviewed entries).

Sub-pathway: CO(2) and NH(3) from urea (urease route)
Step 1 of 1: urease (EC 3.5.1.5). Genes: F4556_005735 (A0A7W7SGU4), ureC (F4556_005734, A0A7W7SGX3), ureA (F4556_006434, A0A7W7SI39), ureC (F4556_006436, A0A7W7SI40), ureB (F4556_006435, A0A7W7SI45), F4556_007337 (A0A7W7SKK2), ureC (F4556_007338, A0A7W7SKY9)
  urea + 2 H2O + H(+) = hydrogencarbonate + 2 NH4(+) [RHEA:20557]
